Polypeptide chain elongation in Kinneretia aquatilis

Class: Protein biosynthesis. Proteins placed by automatic annotation (unreviewed entries).

Other members. Genes: efp (C1O66_06100, A0A2N8KUJ9)
